16bestgem Desmarestia herbacea MALE: formaldehyde assimilation III (dihydroxyacetone cycle)
Organism: Desmarestia herbacea
11 reactions and 52 genes.

1. 1,6-Diphosphofructose aldolase (F16ALDOLASE-RXN)
   β-D-fructofuranose 1,6-bisphosphate <-> D-glyceraldehyde 3-phosphate + glycerone phosphate  (cytosol)
   Genes: (D_herbacea_M_contig36_9353_1) or (D_herbacea_M_contig5_11808_1) or (D_herbacea_M_contig344_9082_1) or (D_herbacea_M_contig269_7258_1) or (D_herbacea_M_contig55_12667_1) or (D_herbacea_M_contig26_7004_1) or (D_herbacea_M_contig44_10919_1) or (D_herbacea_M_contig3_8034_1) or (D_herbacea_M_contig117_1361_1) or (D_herbacea_M_contig88_15546_1 and D_herbacea_M_contig344_9082_1) or (D_herbacea_M_contig44_10919_1 and D_herbacea_M_contig55_12667_1) or (D_herbacea_M_contig31_8394_1) or (D_herbacea_M_contig8_14944_1)

2. D-Glyceraldehyde-3-phosphate ketol-isomerase (TRIOSEPISOMERIZATION-RXN)
   D-glyceraldehyde 3-phosphate <-> glycerone phosphate  (cytosol)
   Genes: (D_herbacea_M_contig162_3496_1) or (D_herbacea_M_contig38_9726_1) or (D_herbacea_M_contig172_3921_1) or (D_herbacea_M_contig182_4310_1) or (D_herbacea_M_contig162_3496_1 and D_herbacea_M_contig182_4310_1) or (D_herbacea_M_contig268_7239_1)

3. Sedoheptulose-7-phosphate:D-glyceraldehyde-3-phosphate (1TRANSKETO-RXN)
   D-sedoheptulose 7-phosphate + D-glyceraldehyde 3-phosphate <-> D-ribose 5-phosphate + D-xylulose 5-phosphate  (cytosol)
   Genes: (D_herbacea_M_contig457_11156_1) or (D_herbacea_M_contig8_14928_1 and D_herbacea_M_contig8_14929_1) or (D_herbacea_M_contig8_14939_1) or (D_herbacea_M_contig18_4201_1) or (D_herbacea_M_contig156_3134_1) or (D_herbacea_M_contig8_14929_1)

4. D-Ribose-5-phosphate ketol-isomerase (RIB5PISOM-RXN)
   D-ribose 5-phosphate <-> D-ribulose 5-phosphate  (cytosol)
   Genes: (D_herbacea_M_contig165_3605_1) or (D_herbacea_M_contig97_16158_1) or (D_herbacea_M_contig8_14980_1) or (D_herbacea_M_contig8_14980_1 and D_herbacea_M_contig165_3605_1) or (D_herbacea_M_contig298_7952_1)

5. D-Ribulose-5-phosphate 3-epimerase (RIBULP3EPIM-RXN)
   D-ribulose 5-phosphate <-> D-xylulose 5-phosphate  (cytosol)
   Genes: (D_herbacea_M_contig327_8768_1) or (D_herbacea_M_contig536_12438_1) or (D_herbacea_M_contig327_8768_1 and D_herbacea_M_contig536_12438_1) or (D_herbacea_M_contig442_10983_1)

6. D-Fructose 6-phosphate:D-glyceraldehyde-3-phosphate glycolaldehyde transferase (2TRANSKETO-RXN)
   D-erythrose 4-phosphate + D-xylulose 5-phosphate <-> β-D-fructofuranose 6-phosphate + D-glyceraldehyde 3-phosphate  (cytosol)
   Genes: (D_herbacea_M_contig457_11156_1) or (D_herbacea_M_contig156_3134_1) or (D_herbacea_M_contig18_4201_1) or (D_herbacea_M_contig8_14928_1 and D_herbacea_M_contig8_14929_1) or (D_herbacea_M_contig8_14939_1) or (D_herbacea_M_contig8_14929_1)

7. Sedoheptulose-7-phosphate:D-glyceraldehyde-3-phosphate (TRANSALDOL-RXN)
   D-sedoheptulose 7-phosphate + D-glyceraldehyde 3-phosphate <-> β-D-fructofuranose 6-phosphate + D-erythrose 4-phosphate  (cytosol)
   Genes: (D_herbacea_M_contig373_9589_1 and D_herbacea_M_contig41_10438_1) or (D_herbacea_M_contig373_9589_1) or (D_herbacea_M_contig41_10438_1)

8. D-Glyceraldehyde-3-phosphate:NAD+ oxidoreductase(phosphorylating) (GAPOXNPHOSPHN-RXN)
   D-glyceraldehyde 3-phosphate + phosphate + NAD+ <-> H+ + 3-phospho-D-glyceroyl phosphate + NADH  (cytosol)
   Genes: (D_herbacea_M_contig333_8919_1) or (D_herbacea_M_contig38_9726_1) or (D_herbacea_M_contig167_3670_1) or (D_herbacea_M_contig157_3166_1) or (D_herbacea_M_contig195_4680_1) or (D_herbacea_M_contig172_3921_1)

9. ATP:3-phospho-D-glycerate 1-phosphotransferase (PHOSGLYPHOS-RXN)
   3-phospho-D-glycerate + ATP <-> 3-phospho-D-glyceroyl phosphate + ADP  (cytosol)
   Genes: (D_herbacea_M_contig6_13335_1) or (D_herbacea_M_contig268_7239_1) or (D_herbacea_M_contig54_12467_1) or (D_herbacea_M_contig216_5733_1) or (D_herbacea_M_contig137_2265_1) or (D_herbacea_M_contig423_10670_1) or (D_herbacea_M_contig4_10080_1) or (D_herbacea_M_contig59_13127_1) or (D_herbacea_M_contig423_10670_1 and D_herbacea_M_contig54_12467_1) or (D_herbacea_M_contig273_7439_1 and D_herbacea_M_contig268_7239_1)

10. D-fructose 1,6-diphosphatase (F16BDEPHOS-RXN)
   β-D-fructofuranose 1,6-bisphosphate + H2O -> β-D-fructofuranose 6-phosphate + phosphate  (cytosol)
   Genes: (D_herbacea_M_contig148_2759_1) or (D_herbacea_M_contig32_8573_1) or (D_herbacea_M_contig282_7688_1) or (D_herbacea_M_contig780_14838_1) or (D_herbacea_M_contig104_608_1) or (D_herbacea_M_contig392_9994_1) or (D_herbacea_M_contig282_7688_1 and D_herbacea_M_contig104_608_1) or (D_herbacea_M_contig49_11656_1)

11. ATP:glycerone phosphotransferase (GLYCERONE-KINASE-RXN)
   dihydroxyacetone + ATP -> H+ + glycerone phosphate + ADP  (cytosol)
   Genes: D_herbacea_M_contig258_6879_1